Pathway: Bacterial secretion system - Faecalibacter bovis
KEGG pathway fbo03070
Organism: Faecalibacter bovis (Prokaryotes > Bacteria > Bacteroidota > Faecalibacter)
Projected from a reference pathway through KEGG orthologs, so not all of it need apply to this organism.
Class: Environmental Information Processing > Membrane transport

[Genes]
- J9309_03470: TolC family protein [K12340]
- secD (J9309_11435): protein translocase subunit SecD [K12257]
- secE (J9309_06795): preprotein translocase subunit SecE [K03073]
- secG (J9309_02495): preprotein translocase subunit SecG [K03075]
- secY (J9309_07365): preprotein translocase subunit SecY [K03076]
- yajC (J9309_07010): preprotein translocase subunit YajC [K03210]
- yidC (J9309_07195): membrane protein insertase YidC [K03217]
- secA (J9309_09975): preprotein translocase subunit SecA [K03070; EC 7.4.2.8]
- ftsY (J9309_07470): signal recognition particle-docking protein FtsY [K03110]
- ffh (J9309_11855): signal recognition particle protein [K03106; EC 3.6.5.4]
- tatA (J9309_04560): twin-arginine translocase TatA/TatE family subunit [K03116]
- tatA (J9309_11440): twin-arginine translocase TatA/TatE family subunit [K03116]
- tatC (J9309_02950): twin-arginine translocase subunit TatC [K03118]
